L-lysine biosynthesis via DAP pathway in Paenacidovorax monticola

Class: Amino-acid biosynthesis. Proteins placed by automatic annotation (unreviewed entries).

Sub-pathway: (S)-tetrahydrodipicolinate from L-aspartate
Step 2 of 4: aspartate-semialdehyde dehydrogenase (EC 1.2.1.11). Genes: asd (H9L24_09440, A0A7H0HK77)
  L-aspartate 4-semialdehyde + phosphate + NADP(+) = 4-phospho-L-aspartate + NADPH + H(+) [RHEA:24284]
Step 3 of 4: 4-hydroxy-tetrahydrodipicolinate synthase (EC 4.3.3.7). Genes: dapA (H9L24_08745, A0A7H0HJW1)
  L-aspartate 4-semialdehyde + pyruvate = (2S,4S)-4-hydroxy-2,3,4,5-tetrahydrodipicolinate + H2O + H(+) [RHEA:34171]
Step 4 of 4: 4-hydroxy-tetrahydrodipicolinate reductase (EC 1.17.1.8). Genes: dapB (H9L24_17165, A0A7H0HDR8)
  (S)-2,3,4,5-tetrahydrodipicolinate + NADP(+) + H2O = (2S,4S)-4-hydroxy-2,3,4,5-tetrahydrodipicolinate + NADPH + H(+) [RHEA:35331]
  (S)-2,3,4,5-tetrahydrodipicolinate + NAD(+) + H2O = (2S,4S)-4-hydroxy-2,3,4,5-tetrahydrodipicolinate + NADH + H(+) [RHEA:35323]

Sub-pathway: L-lysine from DL-2,6-diaminopimelate
Step 1 of 1: diaminopimelate decarboxylase (EC 4.1.1.20). Genes: lysA (H9L24_19600, A0A7H0HET4)
  meso-2,6-diaminopimelate + H(+) = L-lysine + CO2 [RHEA:15101]

Sub-pathway: LL-2,6-diaminopimelate from (S)-tetrahydrodipicolinate (succinylase route)
Step 1 of 3: 2,3,4,5-tetrahydropyridine-2,6-dicarboxylate N-succinyltransferase (EC 2.3.1.117). Genes: dapD (H9L24_04360, A0A7H0HHY6)
  (S)-2,3,4,5-tetrahydrodipicolinate + succinyl-CoA + H2O = (S)-2-succinylamino-6-oxoheptanedioate + CoA [RHEA:17325]
Step 3 of 3: succinyl-diaminopimelate desuccinylase (EC 3.5.1.18). Genes: dapE (H9L24_04350, A0A7H0HHY4)
  N-succinyl-(2S,6S)-2,6-diaminopimelate + H2O = (2S,6S)-2,6-diaminopimelate + succinate [RHEA:22608]
